Organism: Escherichia coli 536
Category: Metabolite Pathway / Metabolic
Propagated by homology from SMP0000926

Description:
The biosynthesis of phosphoribosyl pyrophosphate begins as a product of the pentose phosphate and D-ribose 5-phosphate interaction. When catalyzed with a phosphopentomutase, the product is a ribose 1-phosphate. Ribose 1-phosphate can interact spontaneously with ATP resulting in a release of hydrogen ion, ADP and a ribose 1,5-biphosphate. Ribose 1,5-biphosphate is then phosphorylated through a ribose 1,5-bisphosphokinase resulting in the release of ADP and phosphoribosyl pyrophosphate. Phosphoribosyl pyrophosphate will then participate in the purine nucleotides de novo biosynthesis pathway. Alternatively pentose phosphate and D-ribose 5-phosphate's interaction can be phosphorylated through an ATP driven ribose-phosphate diphosphokinase resulting in a release of a hydrogen ion, an AMP and a phosphoribosyl pyrophosphate which will again participate in the purine nucleotides de novo biosynthesis pathway.

Genes in the diagram:
prs, deoB, phnN

Compounds and other labels in the diagram:
Adenosine diphosphate; Adenosine monophosphate; Adenosine triphosphate; D-Ribose 5-phosphate; Hydrogen Ion; Phosphoribosyl pyrophosphate; Ribose 1,5-bisphosphate; Ribose 1-phosphate

References:
PMID 3009477, PMID 2542328, PMID 8905232, PMID 7610040, PMID 9278503, PMID 16738553, PMID 12700258, PMID 2155230, PMID 1840580

Pathway: PRPP Biosynthesis (SMP0448770, PW465738)